Organism: Xylanibacter ruminicola 23. Proteins placed by automatic annotation (unreviewed entries).

Sub-pathway: L-histidine from 5-phospho-alpha-D-ribose 1-diphosphate
Step 1 of 9: ATP phosphoribosyltransferase (EC 2.4.2.17). Genes: hisG (PRU_0390, D5EWZ7)
  1-(5-phospho-beta-D-ribosyl)-ATP + diphosphate = 5-phospho-alpha-D-ribose 1-diphosphate + ATP [RHEA:18473]
Step 3 of 9: phosphoribosyl-AMP cyclohydrolase (EC 3.5.4.19); phosphoribosyl-ATP diphosphatase (EC 3.6.1.31). Genes: hisI (PRU_0482, D5EXM3)
  1-(5-phospho-beta-D-ribosyl)-5'-AMP + H2O = 1-(5-phospho-beta-D-ribosyl)-5-[(5-phospho-beta-D-ribosylamino)methylideneamino]imidazole-4-carboxamide [RHEA:20049]
  1-(5-phospho-beta-D-ribosyl)-ATP + H2O = 1-(5-phospho-beta-D-ribosyl)-5'-AMP + diphosphate + H(+) [RHEA:22828]
Step 4 of 9: 1-(5-phosphoribosyl)-5-[(5-phosphoribosylamino)methylideneamino]imidazole-4-carboxamide isomerase (EC 5.3.1.16). Genes: hisA (PRU_0484, D5EXM5)
  1-(5-phospho-beta-D-ribosyl)-5-[(5-phospho-beta-D-ribosylamino)methylideneamino]imidazole-4-carboxamide = 5-[(5-phospho-1-deoxy-D-ribulos-1-ylimino)methylamino]-1-(5-phospho-beta-D-ribosyl)imidazole-4-carboxamide [RHEA:15469]
Step 5 of 9: imidazole glycerol-phosphate synthase (EC 4.3.2.10). Genes: hisF (PRU_0483, D5EXM4)
  5-[(5-phospho-1-deoxy-D-ribulos-1-ylimino)methylamino]-1-(5-phospho-beta-D-ribosyl)imidazole-4-carboxamide + L-glutamine = D-erythro-1-(imidazol-4-yl)glycerol 3-phosphate + 5-amino-1-(5-phospho-beta-D-ribosyl)imidazole-4-carboxamide + L-glutamate + H(+) [RHEA:24793]
Step 5 of 9: imidazole glycerol-phosphate synthase (EC 4.3.2.10); glutaminase (EC 3.5.1.2). Genes: hisH (PRU_0485, D5EXM6)
  5-[(5-phospho-1-deoxy-D-ribulos-1-ylimino)methylamino]-1-(5-phospho-beta-D-ribosyl)imidazole-4-carboxamide + L-glutamine = D-erythro-1-(imidazol-4-yl)glycerol 3-phosphate + 5-amino-1-(5-phospho-beta-D-ribosyl)imidazole-4-carboxamide + L-glutamate + H(+) [RHEA:24793]
  L-glutamine + H2O = L-glutamate + NH4(+) [RHEA:15889]
Step 6 of 9: imidazoleglycerol-phosphate dehydratase (EC 4.2.1.19); histidinol-phosphatase (EC 3.1.3.15). Genes: hisB (PRU_0455, D5EXJ8)
  D-erythro-1-(imidazol-4-yl)glycerol 3-phosphate = 3-(imidazol-4-yl)-2-oxopropyl phosphate + H2O [RHEA:11040]
  L-histidinol phosphate + H2O = L-histidinol + phosphate [RHEA:14465]
Step 7 of 9: histidinol-phosphate transaminase (EC 2.6.1.9). Genes: hisC (PRU_0388, D5EWZ5)
  L-histidinol phosphate + 2-oxoglutarate = 3-(imidazol-4-yl)-2-oxopropyl phosphate + L-glutamate [RHEA:23744]
Step 9 of 9: histidinol dehydrogenase (EC 1.1.1.23). Genes: hisD (PRU_0389, D5EWZ6)
  L-histidinol + 2 NAD(+) + H2O = L-histidine + 2 NADH + 3 H(+) [RHEA:20641]

Pathway: L-histidine biosynthesis (amino-acid biosynthesis) in Xylanibacter ruminicola 23.
